Glycosaminoglycan biosynthesis - chondroitin sulfate / dermatan sulfate - Mus musculus (house mouse)
KEGG pathway mmu00532
Organism: Mus musculus (house mouse) (Eukaryotes > Animals > Mammals > Rodents)
Class: Metabolism > Glycan biosynthesis and metabolism

Glycosaminoglycans (GAGs) are linear polysaccharide chains consisting of repeating disaccharide units and form proteglycans by covalently attaching to their core proteins. Chondroitin sulfate (CS) is a glycosaminoglycan with the disaccharide unit of beta-D-galactosamine (GalNAc) and beta-D-glucuronic acid (GlcA), and often modified with ester-linked sulfate at certain positions. Dermatan sulfate (DS) is a modified form of CS, in which a portion of D-glucuronate residues is epimerized to L-iduronates (IdoA). CS and DS are linked to serine residues in core proteins via a linkage tetrasaccharide formed by the transfer of xylose and three more residues. The assembly process of CS is initiated by transferring GalNAc residue to the linkage tetrasaccharide. The polymerization is catalyzed by bifunctional enzymes (chondroitin synthases) possessing both beta 1,3 glucuronosyltransferase and beta 1,4 N-acetylgalactosaminyltransferase activities. Chondroitin polymerization also requires the action of the chondroitin polymerizing factor. There are various O-sulfation patterns in CS and DS, where 4-O sulfation and 6-O sulfation of GalNAc and 2-O-sulfation of the uronic acids (GlcA / IdoA) are mainly found.

[Glycosaminoglycan biosynthesis, linkage tetrasaccharide (module M00057, complete in this genome)]
Step 1: [Protein]-L-serine => (Xyl)1 (Ser)1. UDP-D-xylose + [Protein]-L-serine <=> UDP + G00154 (R05925, EC 2.4.2.26). Catalysed by protein xylosyltransferase: Xylt2 (217119), Xylt1 (233781).
Step 2: (Xyl)1 (Ser)1 => (Gal)1 (Xyl)1 (Ser)1. UDP-D-galactose + G00154 <=> UDP + G00155 (R05926, EC 2.4.1.133). Catalysed by xylosylprotein 4-beta-galactosyltransferase: B4galt7 (218271).
Step 3: (Gal)1 (Xyl)1 (Ser)1 => (Gal)2 (Xyl)1 (Ser)1. UDP-D-galactose + G00155 <=> UDP + G00156 (R05927, EC 2.4.1.134). Catalysed by galactosylxylosylprotein 3-beta-galactosyltransferase: B3galt6 (117592).
Step 4: (Gal)2 (Xyl)1 (Ser)1 => (Gal)2 (GlcA)1 (Xyl)1 (Ser)1. UDP-D-glucuronate + G00156 <=> UDP + G00157 (R05928, EC 2.4.1.135). Catalysed by galactosylgalactosylxylosylprotein 3-beta-glucuronosyltransferase 3: B3gat3 (72727).

[Glycosaminoglycan biosynthesis, chondroitin sulfate backbone (module M00058, complete in this genome)]
Step 1: (Gal)2 (GlcA)1 (Xyl)1 (Ser)1 => (Gal)2 (GalNAc)1 (GlcA)1 (Xyl)1 (Ser)1. UDP-N-acetyl-D-galactosamine + G00157 <=> UDP + G00158 (R05929, EC 2.4.1.174). Catalysed by chondroitin sulfate N-acetylgalactosaminyltransferase 1/2: Csgalnact1 (234356), Csgalnact2 (78752).
Step 2: (Gal)2 (GalNAc)1 (GlcA)1 (Xyl)1 (Ser)1 => (Gal)2 (GalNAc)1 (GlcA)2 (Xyl)1 (Ser)1. UDP-D-glucuronate + G00158 <=> UDP + G00159 (R05931, EC 2.4.1.226). Catalysed by chondroitin polymerizing factor: Chpf (74241); chondroitin polymerizing factor 2: Chpf2 (100910); chondroitin sulfate synthase: Chsy1 (269941), Chsy3 (78923).
Step 3: (Gal)2 (GalNAc)1 (GlcA)2 (Xyl)1 (Ser)1 => (Gal)2 (GalNAc)2 (GlcA)2 (Xyl)1 (Ser)1. UDP-N-acetyl-D-galactosamine + G00159 <=> UDP + G00160 (R05932, EC 2.4.1.175). Catalysed by chondroitin polymerizing factor: Chpf; chondroitin sulfate synthase: Chsy1, Chsy3.

[Further reactions]
* Chondroitin <=> Dermatan (R04104, EC 5.1.3.19). Catalysed by chondroitin-glucuronate 5-epimerase: Dse (212898), Dsel (319901).

[Other genes on the map]
* Ust (338362): uronyl 2-sulfotransferase [K03193; EC 2.8.2.-]
* Chst3 (53374): carbohydrate sulfotransferase 3 [K01020; EC 2.8.2.17]
* Chst11 (58250): carbohydrate sulfotransferase 11 [K01017; EC 2.8.2.5]
* Chst12 (59031): carbohydrate sulfotransferase 12 [K04742; EC 2.8.2.5]
* Chst7 (60322): carbohydrate sulfotransferase 7 precursor [K04743; EC 2.8.2.17]
* Chst13 (71797): carbohydrate sulfotransferase 13 precursor [K07779; EC 2.8.2.5]
* Chst14 (72136): carbohydrate sulfotransferase 14 [K08105; EC 2.8.2.35]
* Chst15 (77590): carbohydrate sulfotransferase 15 [K08106; EC 2.8.2.33]

[Modules complete in this genome]
* Glycosaminoglycan biosynthesis, linkage tetrasaccharide (M00057)
* Glycosaminoglycan biosynthesis, chondroitin sulfate backbone (M00058)
